# Protein translocation > nucleus > nucleocytoplasmic transport > nuclear pore complex (NPC) > cytoplasmic filaments > nucleoporin (NUP214)

Organism: Coffea canephora
Source: MapMan bin assignment (PLAZA 5.0)

Genes assigned to this bin (1):
- Cc01_g00330

Identifier: 23.5.1.1.7.1
Parent bin: Protein translocation > nucleus > nucleocytoplasmic transport > nuclear pore complex (NPC) > cytoplasmic filaments
